MapMan bin: Protein biosynthesis > translation elongation > eEF2 mRNA-translocation factor activity > regulatory eEF2 diphthamide-modification > diphthamide synthetase (DPH6)
Species: Triticum turgidum
Database: MapMan bin assignment (PLAZA 5.0)
Identifier: 17.5.2.2.6
Parent bin: Protein biosynthesis > translation elongation > eEF2 mRNA-translocation factor activity > regulatory eEF2 diphthamide-modification

Genes assigned to this bin (2):
- TRITD6Bv1G214790
- TRITD6Av1G216480
